# TCF23
Organism: Homo sapiens
Evidence: text mining, prediction, high-throughput screens or automatic expansion of pathway diagrams; not curated as such by hand
Identifier: Q7RTU1
Protein name: Transcription factor 23

Text-mined or predicted regulation:
Transcription factors without a cited paper, each regulates transcription of TCF23: CEBPA, CTCF, E2F1, FOS, FOXA1, GATA3, HNF4A, TFAP2C, TP53 [PAZAR, DoRothEA confidence D]